5-phospho-alpha-D-ribose 1-diphosphate biosynthesis in Natronorubrum halalkaliphilum

Class: Metabolic intermediate biosynthesis. Proteins placed by automatic annotation (unreviewed entries).

Sub-pathway: 5-phospho-alpha-D-ribose 1-diphosphate from D-ribose 5-phosphate (route I)
Step 1 of 1: ribose-phosphate diphosphokinase (EC 2.7.6.1). Genes: prs (GS429_05325, A0A6B0VJR9)
  D-ribose 5-phosphate + ATP = 5-phospho-alpha-D-ribose 1-diphosphate + AMP + H(+) [RHEA:15609]
